TRNA-queuosine biosynthesis in Borrelia coriaceae ATCC 43381

Class: tRNA modification. Proteins placed by automatic annotation (unreviewed entries).

Member: tRNA-guanosine(34) preQ1 transglycosylase (EC 2.4.2.29). Genes: tgt (BCO_0034300, W5SVQ2)
  7-aminomethyl-7-carbaguanine + guanosine(34) in tRNA = 7-aminomethyl-7-carbaguanosine(34) in tRNA + guanine [RHEA:24104]
Member: S-adenosylmethionine:tRNA ribosyltransferase-isomerase (EC 2.4.99.17). Genes: queA (BCO_0112800, W5STA3)
  7-aminomethyl-7-carbaguanosine(34) in tRNA + S-adenosyl-L-methionine = epoxyqueuosine(34) in tRNA + adenine + L-methionine + 2 H(+) [RHEA:32155]
